Gluconeogenesis in Urechidicola croceus LPB0138

Genome GCF_001761325.1 (Bacteroidota); 2 of 6 orthologous groups present.

- PckA, Phosphoenolpyruvate carboxykinase, ATP-dependent (COG1866; EC 4.1.1.49): LPB138_RS07455 (WP_070236664.1, 539 aa)
- Fbp, Fructose-1,6-bisphosphatase (COG0158; EC 3.1.3.11): LPB138_RS09935 (WP_070237139.1, 340 aa)
Not found in this genome: PpsA (COG0574), PckG (COG1274), FbpC (COG3855), SuhB (COG0483)
